AT2G38300 targets
Arabidopsis thaliana, PlantRegMap

Family: G2-like
Product: myb-like HTH transcriptional regulator family protein
Method: promoter motif matches that lie in conserved elements or pass the FunTFBS conservation filter

Targets with a functional binding site (FunTFBS) (11):
AGG2, AT1G10250, AT1G12015, AT1G49650, AT3G04732, AT3G26350, AT5G24990, CCR1, EMB2753, SNOR111, UTR5

Targets with a motif in a conserved element (86):
AT1G06070, IDL1, AT1G21590, AT1G24485, AT2G01130, RPN5B, AT2G33260, MES13, VPS25, DCL2, AT2G17630, ROPGEF8, AT2G16730, AT5G26670, AT1G80430, AT4G01460, ATMG00820, AT1G56700, AT3G46080, TET10, TET7, CLV2, AT5G17350, AT4G31196, AT3G60110,
AT1G26208, AT1G15130, RABH1e, AT4G03290, MIR166e, AT3G22810, AT4G20840, AT1G05136, AT5G12460, CIP7, BBX14, AT5G05985, SLO1, RAC3, MIR165a, AT4G12820, AT5G56240, AT2G30060, AT5G28160, MGT7, AT5G19190, TOZ, AT4G36560, DFB, AT4G12510,
ZAT7, AT1G49960, HSP18.2, PSAT, AT1G02380, AT5G54630, AT5G19970, CPK17, GGT3, AT3G22800, AT3G61790, AT1G74330, APL, EXPA15, AT5G66860, ITPK1, AT4G33390, BGAL11, NRT1.5, PRA1.A2, AT3G04390, AT3G25060, UMAMIT35, AT5G49580, DOT3,
AT4G32860, AT5G48575, AT4G09784, AT4G32460, AT4G37830, AT4G00560, AT5G45320, AT1G05370, AT1G55550, PUM9, AT4G31330
